Fatty acid beta-oxidation in Nitrospira defluvii

Class: Lipid metabolism. Proteins placed by automatic annotation (unreviewed entries).

Other members. Genes: NIDE3330 (D8PID1)
